Riboflavin biosynthesis in Bombilactobacillus apium

Class: Cofactor biosynthesis. Proteins placed by automatic annotation (unreviewed entries).

Sub-pathway: 2-hydroxy-3-oxobutyl phosphate from D-ribulose 5-phosphate
Step 1 of 1: 3,4-dihydroxy-2-butanone-4-phosphate synthase (EC 4.1.99.12); GTP cyclohydrolase II (EC 3.5.4.25). Genes: ribA (HU830_02785, A0A850R175)
  D-ribulose 5-phosphate = (2S)-2-hydroxy-3-oxobutyl phosphate + formate + H(+) [RHEA:18457]
  GTP + 4 H2O = 2,5-diamino-6-hydroxy-4-(5-phosphoribosylamino)-pyrimidine + formate + 2 phosphate + 3 H(+) [RHEA:23704]

Sub-pathway: 5-amino-6-(D-ribitylamino)uracil from GTP
Step 2 of 4: diaminohydroxyphosphoribosylaminopyrimidine deaminase (EC 3.5.4.26); 5-amino-6-(5-phosphoribosylamino)uracil reductase (EC 1.1.1.193). Genes: ribD (HU830_02795, A0A850R652)
  2,5-diamino-6-hydroxy-4-(5-phosphoribosylamino)-pyrimidine + H2O + H(+) = 5-amino-6-(5-phospho-D-ribosylamino)uracil + NH4(+) [RHEA:21868]
  5-amino-6-(5-phospho-D-ribitylamino)uracil + NADP(+) = 5-amino-6-(5-phospho-D-ribosylamino)uracil + NADPH + H(+) [RHEA:17845]

Sub-pathway: riboflavin from 2-hydroxy-3-oxobutyl phosphate and 5-amino-6-(D-ribitylamino)uracil
Step 1 of 2: 6,7-dimethyl-8-ribityllumazine synthase (EC 2.5.1.78). Genes: ribH (HU830_02780, A0A850QZB2)
  (2S)-2-hydroxy-3-oxobutyl phosphate + 5-amino-6-(D-ribitylamino)uracil = 6,7-dimethyl-8-(1-D-ribityl)lumazine + phosphate + 2 H2O + H(+) [RHEA:26152]
